[NiFe] hydrogenase maturation in Oscillochloris trichoides DG-6

Class: Protein modification. Proteins placed by automatic annotation (unreviewed entries).

Member. Genes: OSCT_1577 (E1IE26)
  C-terminal L-cysteinyl-[HypE protein] + carbamoyl phosphate + ATP + H2O = C-terminal S-carboxamide-L-cysteinyl-[HypE protein] + AMP + phosphate + diphosphate + H(+) [RHEA:55636]
